Pathway: Cysteine and methionine metabolism - Campylobacter novaezeelandiae
KEGG pathway cnv00270
Organism: Campylobacter novaezeelandiae (Prokaryotes > Bacteria > Campylobacterota > Campylobacter)
The steps and any description are KEGG's general ones. This genome's genes are matched to them by orthology.
Only part of this genome's gene assignments is listed here.
Class: Metabolism > Amino acid metabolism

Cysteine and methionine are sulfur-containing amino acids. Cysteine is synthesized from serine through different pathways in different organism groups. In bacteria and plants, cysteine is converted from serine (via acetylserine) by transfer of hydrogen sulfide. In animals, methionine-derived homocysteine is used as sulfur source and its condensation product with serine (cystathionine) is converted to cysteine. Cysteine is metabolized to pyruvate in multiple routes. Methionine is an essential amino acid, which animals cannot synthesize. In bacteria and plants, methionine is synthesized from aspartate. S-Adenosylmethionine (SAM), synthesized from methionine and ATP, is a methyl group donor in many important transfer reactions including DNA methylation for regulation of gene expression. SAM may also be used to regenerate methionine in the methionine salvage pathway.

Methionine biosynthesis, aspartate => homoserine => methionine (module M00017, partly present):
1) L-Aspartate => 4-Phospho-L-aspartate. ATP + L-Aspartate <=> ADP + 4-Phospho-L-aspartate (R00480, EC 2.7.2.4). Catalysed by aspartate kinase: lysC (CNZW441b_0862).
2) 4-Phospho-L-aspartate => L-Aspartate 4-semialdehyde. L-Aspartate 4-semialdehyde + Orthophosphate + NADP+ <=> 4-Phospho-L-aspartate + NADPH + H+ (R02291, EC 1.2.1.11). Catalysed by aspartate-semialdehyde dehydrogenase: asd (CNZW441b_0796).
3) L-Aspartate 4-semialdehyde <=> L-Homoserine. L-Homoserine + NAD+ <=> L-Aspartate 4-semialdehyde + NADH + H+ (R01773, EC 1.1.1.3). Catalysed by homoserine dehydrogenase: hom (CNZW441b_0232). Alternatively: L-Homoserine + NADP+ <=> L-Aspartate 4-semialdehyde + NADPH + H+ (R01775, EC 1.1.1.3). Catalysed by homoserine dehydrogenase: hom.
4) L-Homoserine <=> O-Succinyl-L-homoserine. Reaction R01777.
5) O-Succinyl-L-homoserine => L-Cystathionine. Reaction R03260.
6) From the product of step 3: L-Homoserine => O-Phospho-L-homoserine. ATP + L-Homoserine <=> ADP + O-Phospho-L-homoserine (R01771, EC 2.7.1.39). Catalysed by homoserine kinase: thrB (CNZW441b_0162).
7) O-Phospho-L-homoserine => L-Cystathionine. Reaction R13363.
8) L-Cystathionine => L-Homocysteine. L-Cystathionine + H2O <=> L-Homocysteine + Ammonia + Pyruvate (R01286, EC 4.4.1.13). Catalysed by cysteine-S-conjugate beta-lyase: metC (CNZW441b_0395).
9) L-Homocysteine => L-Methionine. Reaction R00946 or R04405.

Further reactions:
* L-Methionine => S-Adenosyl-L-methionine. Orthophosphate + Diphosphate + S-Adenosyl-L-methionine <=> ATP + L-Methionine + H2O (R00177, EC 2.5.1.6). Catalysed by S-adenosylmethionine synthetase: metK (CNZW441b_1102).
* 5'-Methylthioadenosine => 5-Methylthio-D-ribose. 5'-Methylthioadenosine + H2O <=> Adenine + 5-Methylthio-D-ribose (R01401, EC 3.2.2.9). Catalysed by adenosylhomocysteine/aminodeoxyfutalosine nucleosidase: pfs (CNZW441b_0103).
* 5'-Methylthioadenosine => S-Methyl-5-thio-D-ribose 1-phosphate. 5'-Methylthioadenosine + Orthophosphate <=> Adenine + S-Methyl-5-thio-D-ribose 1-phosphate (R01402, EC 2.4.2.28). Catalysed by purine-nucleoside/S-methyl-5'-thioadenosine phosphorylase / adenosine deaminase: CNZW441b_0832.
* S-Adenosyl-L-homocysteine => S-Ribosyl-L-homocysteine. S-Adenosyl-L-homocysteine + H2O <=> S-Ribosyl-L-homocysteine + Adenine (R00194, EC 3.2.2.9). Catalysed by adenosylhomocysteine/aminodeoxyfutalosine nucleosidase: pfs.
* L-Cysteine <=> Pyruvate. L-Cysteine + H2O <=> Hydrogen sulfide + Pyruvate + Ammonia (R00782, EC 4.4.1.13). Catalysed by cysteine-S-conjugate beta-lyase: metC.
* 3-Sulfino-L-alanine => 3-Sulfinylpyruvate. 3-Sulfino-L-alanine + 2-Oxoglutarate <=> 3-Sulfinylpyruvate + L-Glutamate (R02619, EC 2.6.1.1). Catalysed by aspartate aminotransferase: aspB (CNZW441b_0937).
* L-Cysteine <=> Mercaptopyruvate. L-Cysteine + 2-Oxoglutarate <=> Mercaptopyruvate + Glutamate (R00896, EC 2.6.1.1). Catalysed by aspartate aminotransferase: aspB.
* L-Cysteate <=> 3-Sulfopyruvate. L-Cysteate + 2-Oxoglutarate <=> 3-Sulfopyruvate + L-Glutamate (R02433, EC 2.6.1.1). Catalysed by aspartate aminotransferase: aspB.
* L-Cystine => Thiocysteine. L-Cystine + H2O <=> Pyruvate + Ammonia + Thiocysteine (R02408, EC 4.4.1.13). Catalysed by cysteine-S-conjugate beta-lyase: metC.
* L-Serine => Dehydroalanine. L-Serine <=> Dehydroalanine + H2O (R00590, EC 4.3.1.17). Catalysed by L-serine dehydratase: sdaA (CNZW441b_0743).
* O-Phospho-L-serine <=> 3-Phosphonooxypyruvate. O-Phospho-L-serine + 2-Oxoglutarate <=> 3-Phosphonooxypyruvate + L-Glutamate (R04173, EC 2.6.1.52). Catalysed by phosphoserine aminotransferase: serC (CNZW441b_1351).
* 1-Aminocyclopropane-1-carboxylate => 2-Oxobutanoate. 1-Aminocyclopropane-1-carboxylate + H2O <=> 2-Oxobutanoate + Ammonia (R00997, EC 3.5.99.7). Catalysed by 1-aminocyclopropane-1-carboxylate deaminase: acd (CNZW441b_0590).
